A KEGG organism pathway
Organism: Oceanicaulis alexandrii (Prokaryotes > Bacteria > Alphaproteobacteria > Oceanicaulis)
Projected from a reference pathway through KEGG orthologs, so not all of it need apply to this organism.
Only part of this genome's gene assignments is listed here.

Genes:
  ligA (ABWI01_12885): (GenBank) NAD-dependent DNA ligase LigA [K01972; EC 6.5.1.2]
  polA (ABWI01_07255): (GenBank) DNA polymerase I [K02335; EC 2.7.7.7]
  ABWI01_12905: UvrD-helicase domain-containing protein [K03657; EC 5.6.2.4]
  uvrA (ABWI01_14125): excinuclease ABC subunit A [K03701]
  uvrB (ABWI01_05380): excinuclease ABC subunit B [K03702]
  uvrC (ABWI01_00180): excinuclease ABC subunit C [K03703]
  mfd (ABWI01_01340): (GenBank) transcription-repair coupling factor [K03723; EC 5.6.2.4]

This pathway is Nucleotide excision repair - Oceanicaulis alexandrii.
KEGG pathway oax03420
Class: Genetic Information Processing > Replication and repair

Nucleotide excision repair (NER) is a mechanism to recognize and repair bulky DNA damage caused by compounds, environmental carcinogens, and exposure to UV-light. In humans hereditary defects in the NER pathway are linked to at least three diseases: xeroderma pigmentosum (XP), Cockayne syndrome (CS), and trichothiodystrophy (TTD). The repair of damaged DNA involves at least 30 polypeptides within two different sub-pathways of NER known as transcription-coupled repair (TCR-NER) and global genome repair (GGR-NER). TCR refers to the expedited repair of lesions located in the actively transcribed strand of genes by RNA polymerase II (RNAP II). In GGR-NER the first step of damage recognition involves XPC-hHR23B complex together with XPE complex (in prokaryotes, uvrAB complex). The following steps of GGR-NER and TCR-NER are similar.
